L-proline degradation into L-glutamate in Cupriavidus agavae

Class: Amino-acid degradation. Proteins placed by automatic annotation (unreviewed entries).

Sub-pathway: L-glutamate from L-proline
Step 2 of 2: L-glutamate gamma-semialdehyde dehydrogenase (EC 1.2.1.88). Genes: EV147_4433 (A0A4Q7RH48)
  L-glutamate 5-semialdehyde + NAD(+) + H2O = L-glutamate + NADH + 2 H(+) [RHEA:30235]
Step 2 of 2: L-glutamate gamma-semialdehyde dehydrogenase (EC 1.2.1.88); proline dehydrogenase (EC 1.5.5.2). Genes: EV147_4779 (A0A4Q7RCI0)
  L-glutamate 5-semialdehyde + NAD(+) + H2O = L-glutamate + NADH + 2 H(+) [RHEA:30235]
  L-proline + a quinone = (S)-1-pyrroline-5-carboxylate + a quinol + H(+) [RHEA:23784]
